Alanine, aspartate and glutamate metabolism - Haloferax mediterranei
KEGG pathway hme00250
Organism: Haloferax mediterranei (Prokaryotes > Archaea > Methanobacteriota > Haloferax)
The steps and any description are KEGG's general ones. This genome's genes are matched to them by orthology.
Class: Metabolism > Amino acid metabolism

## GABA (gamma-Aminobutyrate) shunt (module M00027, partly present)
1. L-Glutamate => 4-Aminobutanoate. Reaction R00261. No gene is listed for this step.
2. 4-Aminobutanoate <=> Succinate semialdehyde. 4-Aminobutanoate + 2-Oxoglutarate <=> Succinate semialdehyde + L-Glutamate (R01648, EC 2.6.1.19). Catalysed by 4-aminobutyrate aminotransferase: gabT (HFX_2164), argD (HFX_2865).
3. Succinate semialdehyde => Succinate. Succinate semialdehyde + NAD+ + H2O <=> Succinate + NADH + H+ (R00713, EC 1.2.1.16). Catalysed by succinate-semialdehyde dehydrogenase / glutarate-semialdehyde dehydrogenase: gabD2 (HFX_2635), gabD (HFX_6041). Alternatively: Succinate semialdehyde + NADP+ + H2O <=> Succinate + NADPH + H+ (R00714, EC 1.2.1.16, 1.2.1.79). Catalysed by succinate-semialdehyde dehydrogenase / glutarate-semialdehyde dehydrogenase: gabD2, gabD.

## Further reactions
* L-Glutamate <=> Ammonia + 2-Oxoglutarate. L-Glutamate + NAD+ + H2O <=> 2-Oxoglutarate + Ammonia + NADH + H+ (R00243, EC 1.4.1.3). Catalysed by glutamate dehydrogenase (NAD(P)+): gdhA1 (HFX_1516), gdhA1 (HFX_1518), gdhA1 (HFX_2178), gdhA1 (HFX_6179).
* L-Glutamate <=> Ammonia + 2-Oxoglutarate. L-Glutamate + NADP+ + H2O <=> 2-Oxoglutarate + Ammonia + NADPH + H+ (R00248, EC 1.4.1.3). Catalysed by glutamate dehydrogenase (NAD(P)+): gdhA1.
* L-Glutamate => L-Glutamine. ATP + L-Glutamate + Ammonia <=> ADP + Orthophosphate + L-Glutamine (R00253, EC 6.3.1.2). Catalysed by glutamine synthetase: glnA (HFX_0245), glnA (HFX_1686).
* L-Glutamine => Ammonia + L-Glutamate. L-Glutamine + H2O <=> L-Glutamate + Ammonia (R00256, EC 3.5.1.2, 6.3.5.5). Catalysed by carbamoyl-phosphate synthase large subunit: carB (HFX_2368); carbamoyl-phosphate synthase small subunit: carA (HFX_2521); phosphoribosylformylglycinamidine synthase subunit PurQ / glutaminase: purL (HFX_2246).
* L-Glutamine => Carbamoyl phosphate. 2 ATP + L-Glutamine + HCO3- + H2O <=> 2 ADP + Orthophosphate + L-Glutamate + Carbamoyl phosphate (R00575, EC 6.3.5.5). Catalysed by carbamoyl-phosphate synthase large subunit: carB; carbamoyl-phosphate synthase small subunit: carA.
* 2-Oxoglutaramate => 2-Oxoglutarate. 2-Oxoglutaramate + H2O <=> 2-Oxoglutarate + Ammonia (R00269, EC 3.5.1.3). Catalysed by omega-amidase: HFX_1019.
* L-Glutamine => D-Glucosamine 6-phosphate. L-Glutamine + D-Fructose 6-phosphate <=> L-Glutamate + D-Glucosamine 6-phosphate (R00768, EC 2.6.1.16). Catalysed by glutamine---fructose-6-phosphate transaminase (isomerizing): glmS (HFX_2143), glmS (HFX_6129), glmS (HFX_6305).
* L-Glutamine => 5-Phosphoribosylamine. 5-Phosphoribosylamine + Diphosphate + L-Glutamate <=> L-Glutamine + 5-Phospho-alpha-D-ribose 1-diphosphate + H2O (R01072, EC 2.4.2.14). Catalysed by amidophosphoribosyltransferase: purF (HFX_2731).
* Pyruvate => L-Alanine. L-Alanine + NAD+ + H2O <=> Pyruvate + Ammonia + NADH + H+ (R00396, EC 1.4.1.1). Catalysed by alanine dehydrogenase: ocd1 (HFX_0419), ocd (HFX_2944).
* L-Alanine => Pyruvate. L-Alanine + Glyoxylate <=> Pyruvate + Glycine (R00369, EC 2.6.1.44). Catalysed by alanine-glyoxylate transaminase / serine-glyoxylate transaminase / serine-pyruvate transaminase: HFX_2689.
* 2-Oxosuccinamate => Oxaloacetate. 2-Oxosuccinamate + H2O <=> Oxaloacetate + Ammonia (R00348, EC 3.5.1.3). Catalysed by omega-amidase: HFX_1019.
* L-Aspartate <=> Oxaloacetate. L-Aspartate + 2-Oxoglutarate <=> Oxaloacetate + L-Glutamate (R00355, EC 2.6.1.1). Catalysed by aspartate aminotransferase: avtA (HFX_0971), avtA (HFX_1659), aspC1 (HFX_6040).
* L-Aspartate => Oxaloacetate. L-Aspartate + H2O + Oxygen <=> Oxaloacetate + Ammonia + Hydrogen peroxide (R00357, EC 1.4.3.16). Catalysed by L-aspartate oxidase: nadB (HFX_2606).
* L-Asparagine => L-Aspartate. L-Asparagine + H2O <=> L-Aspartate + Ammonia (R00485, EC 3.5.1.1). Catalysed by L-asparaginase / beta-aspartyl-peptidase: HFX_2614.
* L-Aspartate <=> D-Aspartate (R00491, EC 5.1.1.13). Catalysed by aspartate racemase: racX (HFX_5011).
* L-Aspartate <=> L-Asparagine. ATP + L-Aspartate + L-Glutamine + H2O <=> AMP + Diphosphate + L-Asparagine + L-Glutamate (R00578, EC 6.3.5.4). Catalysed by asparagine synthase (glutamine-hydrolysing): asnB (HFX_1049), HFX_6220.
* L-Aspartate => N6-(1,2-Dicarboxyethyl)-AMP. GTP + IMP + L-Aspartate <=> GDP + Orthophosphate + N6-(1,2-Dicarboxyethyl)-AMP (R01135, EC 6.3.4.4). Catalysed by adenylosuccinate synthase: purA (HFX_1140).
* N6-(1,2-Dicarboxyethyl)-AMP => Fumarate. N6-(1,2-Dicarboxyethyl)-AMP <=> Fumarate + AMP (R01083, EC 4.3.2.2). Catalysed by adenylosuccinate lyase: purB (HFX_1092).
* L-Aspartate => N-Carbamoyl-L-aspartate. Carbamoyl phosphate + L-Aspartate <=> Orthophosphate + N-Carbamoyl-L-aspartate (R01397, EC 2.1.3.2). Catalysed by aspartate carbamoyltransferase catalytic subunit: pyrB (HFX_1519); aspartate carbamoyltransferase regulatory subunit: pyrI (HFX_1520).
* L-Aspartate => N-(L-Arginino)succinate. ATP + L-Citrulline + L-Aspartate <=> AMP + Diphosphate + N-(L-Arginino)succinate (R01954, EC 6.3.4.5). Catalysed by argininosuccinate synthase: argG (HFX_0050).
* N-(L-Arginino)succinate => Fumarate. N-(L-Arginino)succinate <=> Fumarate + L-Arginine (R01086, EC 4.3.2.1). Catalysed by argininosuccinate lyase: argH (HFX_0049).
